Pathway: Integrated stress response (ISR) signaling pathway - Sphingomonas sinipercae
KEGG pathway ssin04156
Organism: Sphingomonas sinipercae (Prokaryotes > Bacteria > Alphaproteobacteria > Sphingomonas)
Genes are placed on KEGG's reference pathway by orthology. The organism may not use every step.
Class: Cellular Processes > Cell growth and death

Genes
- G7078_00385: tRNA-Met [K14230]
- G7078_06035: tRNA-Ile [K14230]
- G7078_06910: tRNA-Met [K14230]
- dnaK (G7078_08715): molecular chaperone DnaK [K04043]
- groL (G7078_09835): chaperonin GroEL [K04077; EC 5.6.1.7]
